Tetrapisispora_phaffii (Yeast-Species-GEMs, models): Reactions with no subsystem (part 4 of 11)
Organism: Tetrapisispora phaffii
1834 reactions and 366 genes.

- L-threonine [cytoplasm] ⇌ L-threonine [vacuole]. L-threonine transport, vacuoluar, no gene assigned. NOTES: added after the Biolog update (PR #149); L-threonine_N Source
- H+ [extracellular] + L-tryptophan [extracellular] ⇌ H+ [cytoplasm] + L-tryptophan [cytoplasm]. L-tryptophan transport, encoded by BAP2 or TAT1 or BAP3 or GAP1 or TAT2.
- L-tryptophan [cytoplasm] → L-tryptophan [mitochondrion]. tryptophan transport, no gene assigned.
- H+ [extracellular] + L-tyrosine [extracellular] ⇌ H+ [cytoplasm] + L-tyrosine [cytoplasm]. L-tyrosine transport, encoded by BAP2 or TAT1 or AGP1 or BAP3 or GAP1 or TAT2.
- H+ [vacuole] + L-tyrosine [cytoplasm] → H+ [cytoplasm] + L-tyrosine [vacuole]. L-tyrosine transport, encoded by AVT1.
- L-tyrosine [cytoplasm] → L-tyrosine [mitochondrion]. tyrosine transport, no gene assigned.
- L-tyrosine [cytoplasm] ⇌ L-tyrosine [peroxisome]. tyrosine transport, no gene assigned.
- H+ [extracellular] + L-valine [extracellular] ⇌ H+ [cytoplasm] + L-valine [cytoplasm]. L-valine transport, encoded by BAP2 or TAT1 or AGP1 or BAP3 or GAP1.
- L-valine [cytoplasm] ⇌ L-valine [mitochondrion]. valine transport, no gene assigned.
- lanosterol [extracellular] ⇌ lanosterol [cytoplasm]. lanosterol transport, encoded by PDR11 or AUS1.
- lanosterol [cytoplasm] ⇌ lanosterol [endoplasmic reticulum membrane]. lanosterol transport, cytoplasm-ER membrane, no gene assigned.
- lanosterol [endoplasmic reticulum membrane] ⇌ lanosterol [lipid particle]. lanosterol transport, ER membrane-lipid particle, no gene assigned.
- N,N'-diformyldityrosine [cytoplasm] → N,N'-diformyldityrosine [extracellular]. N,N'-diformyldityrosine transport, encoded by DTR1.
- NAD [cytoplasm] → NAD [mitochondrion]. NAD transport, encoded by YEA6 or YIA6.
- dAMP [mitochondrion] + NAD [cytoplasm] → dAMP [cytoplasm] + NAD [mitochondrion]. NAD transport, encoded by YIA6.
- AMP [mitochondrion] + NAD [cytoplasm] → AMP [cytoplasm] + NAD [mitochondrion]. NAD transport, encoded by YIA6.
- dGMP [mitochondrion] + NAD [cytoplasm] → dGMP [cytoplasm] + NAD [mitochondrion]. NAD transport, encoded by YIA6.
- nicotinate [extracellular] ⇌ nicotinate [cytoplasm]. nicotinate transport, encoded by TNA1.
- H+ [cytoplasm] + nicotinate [cytoplasm] ⇌ H+ [mitochondrion] + nicotinate [mitochondrion]. nicotinate transport, no gene assigned. NOTES: added after Gapfilling (PR #185); MNXR101858
- H+ [cytoplasm] + ornithine [mitochondrion] → H+ [mitochondrion] + ornithine [cytoplasm]. ornithine transport, encoded by ORT1.
- H+ [extracellular] + ornithine [extracellular] ⇌ H+ [cytoplasm] + ornithine [cytoplasm]. orntithine transport, encoded by CAN1 or GAP1.
- (R)-pantothenate [extracellular] + H+ [extracellular] ⇌ (R)-pantothenate [cytoplasm] + H+ [cytoplasm]. pantothenate transport, encoded by FEN2.
- H+ [extracellular] + phosphate [extracellular] ⇌ H+ [cytoplasm] + phosphate [cytoplasm]. phosphate transport, encoded by PHO87 or PHO90 or PHO84 or PHO91.
- H+ [cytoplasm] + phosphate [cytoplasm] → H+ [mitochondrion] + phosphate [mitochondrion]. phosphate transport, encoded by PIC2 or MIR1.
- H+ [extracellular] + potassium [extracellular] ⇌ H+ [cytoplasm] + potassium [cytoplasm]. potassium transport, encoded by NHX1 or TRK1.
- sodium [vacuole] + potassium [vacuole] + chloride [vacuole] ⇌ potassium [cytoplasm] + sodium [cytoplasm] + chloride [cytoplasm]. Vacuolar cation-chloride cotransporter 1 (Vacuolar homolog of CCC family protein 1) (EC 3.6.3.7), encoded by VHC1. NOTES: added after new annotation (PR #142)
- chloride [Golgi] ⇌ chloride [cytoplasm]. Anion/proton exchange transporter GEF1 (CLC protein GEF1) (ClC-A) (ClC-Y1) (Voltage-gated chloride channel) [Cleaved into: GEF1 N-terminal; GEF1 C-terminal], encoded by GEF1. NOTES: added after new annotation (PR #142)
- chloride [extracellular] ⇌ chloride [cytoplasm]. chloride transport, encoded by BOR1. NOTES:added for BiomassUpdate (PR #174)
- H+ [extracellular] + pyridoxine [extracellular] ⇌ H+ [cytoplasm] + pyridoxine [cytoplasm]. pyridoxine symport, encoded by TPN1.
- H+ [extracellular] + S-adenosyl-L-methionine [extracellular] → H+ [cytoplasm] + S-adenosyl-L-methionine [cytoplasm]. S-adenosyl-L-methionine transport, encoded by SAM3.
- (2R,3S)-3-isopropylmalate + S-adenosyl-L-methionine → 3-hydroxy-2-isopropyl-4-methoxy-4-oxobutanoate + S-adenosyl-L-homocysteine in the cytoplasm. 3-isopropylmalate 3-methyltransferase (EC 2.1.1.145), encoded by TMT1.
- 2-(3-amino-3-carboxypropyl)-L-histidine + S-adenosyl-L-methionine → 2-[3-carboxy-3-(methylammonio)propyl]-L-histidine + H+ + S-adenosyl-L-homocysteine in the cytoplasm. diphthine synthase (EC 2.1.1.314), encoded by DPH5.
- S-adenosyl-L-methionine [cytoplasm] ⇌ S-adenosyl-L-methionine [mitochondrion]. S-adenosyl-L-methionine transport, encoded by PET8.
- 2 S-adenosyl-L-methionine + Protein N6-(octanoyl)lysine + 2 Sulfur donor ⇌ 2 L-methionine + Protein N6-(lipoyl)lysine + 2 5'-Deoxyadenosine in the mitochondrion. protein N6-(octanoyl)lysine:sulfur sulfurtransferase (EC 2.8.1.8), encoded by LIP5. NOTES: added after new annotation (PR #142)
- L-methionine [mitochondrion] → L-methionine [cytoplasm]. methionine transport, encoded by GNP1.
- octanoyl-ACP + 2 S-adenosyl-L-methionine + 2 Sulfur donor ⇌ 2 L-methionine + Lipoyl-[acp] + 2 5'-Deoxyadenosine in the mitochondrion. octanoyl-[acp]:sulfur sulfurtransferase (EC 2.8.1.8), encoded by LIP5. NOTES: added after new annotation (PR #142)
- Apoprotein + Lipoyl-[acp] ⇌ ACP1 + Protein N6-(lipoyl)lysine in the mitochondrion. lipoyl-[acp]:protein N6-lipoyltransferase (EC 2.3.1.181), encoded by LIP2. NOTES: added after new annotation (PR #142)
- octanoyl-ACP + Apoprotein ⇌ ACP1 + Protein N6-(octanoyl)lysine in the mitochondrion. octanoyl-[acp]:protein N6-octanoyltransferase (EC 2.3.1.181), encoded by LIP2. NOTES: added after new annotation (PR #142)
- oxygen + S-adenosyl-L-methionine + zymosterol → ergosta-5,7,22,24(28)-tetraen-3beta-ol + H+ + 2 H2O + S-adenosyl-L-homocysteine in the cytoplasm. cholestenol delta-isomerase, lumped reaction, no gene assigned.
- ergosta-5,7,22,24(28)-tetraen-3beta-ol [cytoplasm] ⇌ ergosta-5,7,22,24(28)-tetraen-3beta-ol [endoplasmic reticulum]. ergosta-5,6,22,24,(28)-tetraen-3beta-ol transport, no gene assigned.
- ergosta-5,7,22,24(28)-tetraen-3beta-ol [extracellular] ⇌ ergosta-5,7,22,24(28)-tetraen-3beta-ol [cytoplasm]. ergosta-5,7,22,24(28)-tetraen-3beta-ol transport, no gene assigned.
- S-adenosyl-L-methionine [cytoplasm] ⇌ S-adenosyl-L-methionine [endoplasmic reticulum membrane]. S-adenosyl-L-methionine transport, cytoplasm-ER membrane, no gene assigned.
- S-adenosyl-L-methionine [cytoplasm] ⇌ S-adenosyl-L-methionine [nucleus]. S-adenosyl-L-methionine transport, no gene assigned. NOTES: added after Gapfilling (PR #185); MNXR95809
- S-adenosyl-L-methionine + L-lysine-[histone] ⇌ H+ + S-adenosyl-L-homocysteine + N6-methyl-L-lysine-[histone] in the nucleus. S-Adenosyl-L-methionine:histone-L-lysine N6-methyltransferase (EC 2.1.1.43), encoded by SET1 or DOT1 or SET2. NOTES: added after new annotation (PR #142)
- H+ [extracellular] + S-methyl-L-methionine [extracellular] → H+ [cytoplasm] + S-methyl-L-methionine [cytoplasm]. S-methylmethionine permease, encoded by MMP1.
- H+ [extracellular] + sodium [cytoplasm] ⇌ H+ [cytoplasm] + sodium [extracellular]. sodium proton antiporter, encoded by NHX1 or NHA1.
- H+ [cytoplasm] + spermine [extracellular] ⇌ H+ [extracellular] + spermine [cytoplasm]. spermine transport, encoded by TPO2 or TPO1 or TPO4 or TPO3.
- H+ [vacuole] + spermine [cytoplasm] ⇌ H+ [cytoplasm] + spermine [vacuole]. spermine transport, encoded by TPO2 or TPO1 or TPO4 or TPO3.
- sulphate [extracellular] → sulphate [cytoplasm]. sulfate uniport, encoded by SUL1 or SUL2.
- sulphate [cytoplasm] ⇌ sulphate [endoplasmic reticulum]. Putative sulfate transporter YPR003C, encoded by YPR003C. NOTES: added after new annotation (PR #142)
- H+ [extracellular] + thiamine [extracellular] → H+ [cytoplasm] + thiamine [cytoplasm]. thiamine transport, encoded by THI7 or NRT1 or THI72.
- H2O + thiamine → 4-amino-5-hydroxymethyl-2-methylpyrimidine + 5-(2-hydroxyethyl)-4-methylthiazole + H+ in the cytoplasm. thiaminase, no gene assigned.
- UDP-D-galactose [cytoplasm] → UDP-D-galactose [Golgi]. UDPgalactose transport, encoded by HUT1.
- H+ [extracellular] + uracil [extracellular] → H+ [cytoplasm] + uracil [cytoplasm]. uracil transport, encoded by FUR4.
- ribose-5-phosphate + uracil ⇌ H2O + pseudouridine 5'-phosphate in the cytoplasm. yUMP synthetase (EC 5.4.99.-, 5.4.99.25, 5.4.99.44, 5.4.99.45), encoded by DEG1 or PUS4 or PUS1.
- phosphate + uridine ⇌ alpha-D-ribose 1-phosphate(2-) + uracil in the cytoplasm. pyrimidine-nucleoside phosphorylase (uracil), no gene assigned.
- 2 H+ [extracellular] + urea [extracellular] ⇌ 2 H+ [cytoplasm] + urea [cytoplasm]. urea transport, encoded by DUR3.
- urea ⇌ H2O + Cyanamide in the cytoplasm. urea hydro-lyase (cyanamide-forming) (EC 4.2.1.69), encoded by DDI2. NOTES: added after new annotation (PR #142)
- 2 H+ + H2O + urea ⇌ 2 ammonium + CO2 in the cytoplasm. Urea amidohydrolase (EC 3.5.1.5), no gene assigned.
- H+ [extracellular] + uridine [extracellular] → H+ [cytoplasm] + uridine [cytoplasm]. uridine transport, encoded by FUI1.
- FMN [mitochondrion] + H+ [cytoplasm] + UMP [mitochondrion] + UTP [cytoplasm] → FMN [cytoplasm] + H+ [mitochondrion] + UMP [cytoplasm] + UTP [mitochondrion]. UTP transport, encoded by RIM2.
- UMP [cytoplasm] ⇌ UMP [nucleus]. UMP transport, no gene assigned.
- UMP [extracellular] ⇌ UMP [cytoplasm]. UMP transport, no gene assigned. NOTES: added after the Biolog update (PR #149); rhea:27926;UMP_P Source
- UMP [cytoplasm] ⇌ UMP [endoplasmic reticulum]. UMP transport, no gene assigned. NOTES: added after Gapfilling (PR #185); MNXR105127
- dolichyl phosphate + UDP-N-acetyl-alpha-D-glucosamine ⇌ N-Acetyl-D-glucosaminyldiphosphodolichol + UMP in the endoplasmic reticulum. UDP-N-acetyl-D-glucosamine:dolichyl-phosphate N-acetyl-D-glucosamine phosphotransferase (EC 2.7.8.15), encoded by ALG7. NOTES: added after new annotation (PR #142)
- 2 H+ [cytoplasm] + UMP [mitochondrion] + UTP [cytoplasm] → 2 H+ [mitochondrion] + UMP [cytoplasm] + UTP [mitochondrion]. UTP/UMP antiport, encoded by RIM2.
- zymosterol [extracellular] ⇌ zymosterol [cell envelope]. zymosterol transport, encoded by PDR11 or AUS1.
- zymosterol [cell envelope] ⇌ zymosterol [cytoplasm]. zymosterol transport, encoded by PDR11 or AUS1.
- zymosterol [cytoplasm] ⇌ zymosterol [endoplasmic reticulum membrane]. zymosterol transport, cytoplasm-ER membrane, no gene assigned.
- zymosterol [endoplasmic reticulum membrane] ⇌ zymosterol [lipid particle]. zymosterol transport, ER membrane-lipid particle, no gene assigned.
- H+ [cytoplasm] + trehalose [cytoplasm] ⇌ H+ [extracellular] + trehalose [extracellular]. trehalose transporter, encoded by MAL11.
- 1-phosphatidyl-1D-myo-inositol (1-16:0, 2-16:1) → 0.809028 1-phosphatidyl-1D-myo-inositol backbone + 0.256429 C16:0 chain + 0.254413 C16:1 chain in the cytoplasm. 1-phosphatidyl-1D-myo-inositol (1-16:0, 2-16:1) [cytoplasm] SLIME rxn, no gene assigned. NOTES: pseudo-reaction part of the SLIMEr formalism (PR #112); units in mg/gDWh
- 1-phosphatidyl-1D-myo-inositol (1-16:1, 2-16:1) → 0.807012 1-phosphatidyl-1D-myo-inositol backbone + 0.508826 C16:1 chain in the cytoplasm. 1-phosphatidyl-1D-myo-inositol (1-16:1, 2-16:1) [cytoplasm] SLIME rxn, no gene assigned. NOTES: pseudo-reaction part of the SLIMEr formalism (PR #112); units in mg/gDWh
- 1-phosphatidyl-1D-myo-inositol (1-18:0, 2-16:1) → 0.837082 1-phosphatidyl-1D-myo-inositol backbone + 0.254413 C16:1 chain + 0.284483 C18:0 chain in the cytoplasm. 1-phosphatidyl-1D-myo-inositol (1-18:0, 2-16:1) [cytoplasm] SLIME rxn, no gene assigned. NOTES: pseudo-reaction part of the SLIMEr formalism (PR #112); units in mg/gDWh
- 1-phosphatidyl-1D-myo-inositol (1-18:1, 2-16:1) → 0.835066 1-phosphatidyl-1D-myo-inositol backbone + 0.254413 C16:1 chain + 0.282467 C18:1 chain in the cytoplasm. 1-phosphatidyl-1D-myo-inositol (1-18:1, 2-16:1) [cytoplasm] SLIME rxn, no gene assigned. NOTES: pseudo-reaction part of the SLIMEr formalism (PR #112); units in mg/gDWh
- 1-phosphatidyl-1D-myo-inositol (1-16:0, 2-18:1) → 0.837082 1-phosphatidyl-1D-myo-inositol backbone + 0.256429 C16:0 chain + 0.282467 C18:1 chain in the cytoplasm. 1-phosphatidyl-1D-myo-inositol (1-16:0, 2-18:1) [cytoplasm] SLIME rxn, no gene assigned. NOTES: pseudo-reaction part of the SLIMEr formalism (PR #112); units in mg/gDWh
- 1-phosphatidyl-1D-myo-inositol (1-16:1, 2-18:1) → 0.835066 1-phosphatidyl-1D-myo-inositol backbone + 0.254413 C16:1 chain + 0.282467 C18:1 chain in the cytoplasm. 1-phosphatidyl-1D-myo-inositol (1-16:1, 2-18:1) [cytoplasm] SLIME rxn, no gene assigned. NOTES: pseudo-reaction part of the SLIMEr formalism (PR #112); units in mg/gDWh
- 1-phosphatidyl-1D-myo-inositol (1-18:0, 2-18:1) → 0.865136 1-phosphatidyl-1D-myo-inositol backbone + 0.284483 C18:0 chain + 0.282467 C18:1 chain in the cytoplasm. 1-phosphatidyl-1D-myo-inositol (1-18:0, 2-18:1) [cytoplasm] SLIME rxn, no gene assigned. NOTES: pseudo-reaction part of the SLIMEr formalism (PR #112); units in mg/gDWh
- 1-phosphatidyl-1D-myo-inositol (1-18:1, 2-18:1) → 0.86312 1-phosphatidyl-1D-myo-inositol backbone + 0.564934 C18:1 chain in the cytoplasm. 1-phosphatidyl-1D-myo-inositol (1-18:1, 2-18:1) [cytoplasm] SLIME rxn, no gene assigned. NOTES: pseudo-reaction part of the SLIMEr formalism (PR #112); units in mg/gDWh
- ergosteryl palmitoleate [endoplasmic reticulum membrane] → 0.633054 ergosterol ester backbone [endoplasmic reticulum membrane] + 0.254413 C16:1 chain [cytoplasm]. ergosteryl palmitoleate [endoplasmic reticulum membrane] SLIME rxn, no gene assigned. NOTES: pseudo-reaction part of the SLIMEr formalism (PR #112); units in mg/gDWh
- ergosterol ester backbone [endoplasmic reticulum membrane] ⇌ ergosterol ester backbone [cytoplasm]. ergosterol ester transport, ER membrane-cytoplasm, no gene assigned. NOTES: pseudo-reaction part of the SLIMEr formalism (PR #112); units in mg/gDWh
- ergosteryl oleate [endoplasmic reticulum membrane] → 0.661108 ergosterol ester backbone [endoplasmic reticulum membrane] + 0.282467 C18:1 chain [cytoplasm]. ergosteryl oleate [endoplasmic reticulum membrane] SLIME rxn, no gene assigned. NOTES: pseudo-reaction part of the SLIMEr formalism (PR #112); units in mg/gDWh
- phosphatidyl-L-serine (1-16:0, 2-16:1) [endoplasmic reticulum membrane] → 0.733964 phosphatidyl-L-serine backbone [endoplasmic reticulum membrane] + 0.256429 C16:0 chain [cytoplasm] + 0.254413 C16:1 chain [cytoplasm]. phosphatidyl-L-serine (1-16:0, 2-16:1) [endoplasmic reticulum membrane] SLIME rxn, no gene assigned. NOTES: pseudo-reaction part of the SLIMEr formalism (PR #112); units in mg/gDWh
- phosphatidyl-L-serine backbone [endoplasmic reticulum membrane] ⇌ phosphatidyl-L-serine backbone [cytoplasm]. phosphatidyl-L-serine transport, ER membrane-cytoplasm, no gene assigned. NOTES: pseudo-reaction part of the SLIMEr formalism (PR #112); units in mg/gDWh
- phosphatidyl-L-serine (1-16:1, 2-16:1) [endoplasmic reticulum membrane] → 0.731948 phosphatidyl-L-serine backbone [endoplasmic reticulum membrane] + 0.508826 C16:1 chain [cytoplasm]. phosphatidyl-L-serine (1-16:1, 2-16:1) [endoplasmic reticulum membrane] SLIME rxn, no gene assigned. NOTES: pseudo-reaction part of the SLIMEr formalism (PR #112); units in mg/gDWh
- phosphatidyl-L-serine (1-18:0, 2-16:1) [endoplasmic reticulum membrane] → 0.762018 phosphatidyl-L-serine backbone [endoplasmic reticulum membrane] + 0.254413 C16:1 chain [cytoplasm] + 0.284483 C18:0 chain [cytoplasm]. phosphatidyl-L-serine (1-18:0, 2-16:1) [endoplasmic reticulum membrane] SLIME rxn, no gene assigned. NOTES: pseudo-reaction part of the SLIMEr formalism (PR #112); units in mg/gDWh
- phosphatidyl-L-serine (1-18:1, 2-16:1) [endoplasmic reticulum membrane] → 0.760002 phosphatidyl-L-serine backbone [endoplasmic reticulum membrane] + 0.254413 C16:1 chain [cytoplasm] + 0.282467 C18:1 chain [cytoplasm]. phosphatidyl-L-serine (1-18:1, 2-16:1) [endoplasmic reticulum membrane] SLIME rxn, no gene assigned. NOTES: pseudo-reaction part of the SLIMEr formalism (PR #112); units in mg/gDWh
- phosphatidyl-L-serine (1-16:0, 2-18:1) [endoplasmic reticulum membrane] → 0.762018 phosphatidyl-L-serine backbone [endoplasmic reticulum membrane] + 0.256429 C16:0 chain [cytoplasm] + 0.282467 C18:1 chain [cytoplasm]. phosphatidyl-L-serine (1-16:0, 2-18:1) [endoplasmic reticulum membrane] SLIME rxn, no gene assigned. NOTES: pseudo-reaction part of the SLIMEr formalism (PR #112); units in mg/gDWh
- phosphatidyl-L-serine (1-16:1, 2-18:1) [endoplasmic reticulum membrane] → 0.760002 phosphatidyl-L-serine backbone [endoplasmic reticulum membrane] + 0.254413 C16:1 chain [cytoplasm] + 0.282467 C18:1 chain [cytoplasm]. phosphatidyl-L-serine (1-16:1, 2-18:1) [endoplasmic reticulum membrane] SLIME rxn, no gene assigned. NOTES: pseudo-reaction part of the SLIMEr formalism (PR #112); units in mg/gDWh
- phosphatidyl-L-serine (1-18:0, 2-18:1) [endoplasmic reticulum membrane] → 0.790072 phosphatidyl-L-serine backbone [endoplasmic reticulum membrane] + 0.284483 C18:0 chain [cytoplasm] + 0.282467 C18:1 chain [cytoplasm]. phosphatidyl-L-serine (1-18:0, 2-18:1) [endoplasmic reticulum membrane] SLIME rxn, no gene assigned. NOTES: pseudo-reaction part of the SLIMEr formalism (PR #112); units in mg/gDWh
- phosphatidyl-L-serine (1-18:1, 2-18:1) [endoplasmic reticulum membrane] → 0.788056 phosphatidyl-L-serine backbone [endoplasmic reticulum membrane] + 0.564934 C18:1 chain [cytoplasm]. phosphatidyl-L-serine (1-18:1, 2-18:1) [endoplasmic reticulum membrane] SLIME rxn, no gene assigned. NOTES: pseudo-reaction part of the SLIMEr formalism (PR #112); units in mg/gDWh
- phosphatidylcholine (1-16:0, 2-16:1) [endoplasmic reticulum membrane] → 0.732035 phosphatidylcholine backbone [endoplasmic reticulum membrane] + 0.256429 C16:0 chain [cytoplasm] + 0.254413 C16:1 chain [cytoplasm]. phosphatidylcholine (1-16:0, 2-16:1) [endoplasmic reticulum membrane] SLIME rxn, no gene assigned. NOTES: pseudo-reaction part of the SLIMEr formalism (PR #112); units in mg/gDWh
- phosphatidylcholine backbone [endoplasmic reticulum membrane] ⇌ phosphatidylcholine backbone [cytoplasm]. phosphatidylcholine transport, ER membrane-cytoplasm, no gene assigned. NOTES: pseudo-reaction part of the SLIMEr formalism (PR #112); units in mg/gDWh
- phosphatidylcholine (1-16:1, 2-16:1) [endoplasmic reticulum membrane] → 0.730019 phosphatidylcholine backbone [endoplasmic reticulum membrane] + 0.508826 C16:1 chain [cytoplasm]. phosphatidylcholine (1-16:1, 2-16:1) [endoplasmic reticulum membrane] SLIME rxn, no gene assigned. NOTES: pseudo-reaction part of the SLIMEr formalism (PR #112); units in mg/gDWh
- phosphatidylcholine (1-18:0, 2-16:1) [endoplasmic reticulum membrane] → 0.744089 phosphatidylcholine backbone [endoplasmic reticulum membrane] + 0.254413 C16:1 chain [cytoplasm] + 0.284483 C18:0 chain [cytoplasm]. phosphatidylcholine (1-18:0, 2-16:1) [endoplasmic reticulum membrane] SLIME rxn, no gene assigned. NOTES: pseudo-reaction part of the SLIMEr formalism (PR #112); units in mg/gDWh
- phosphatidylcholine (1-18:1, 2-16:1) [endoplasmic reticulum membrane] → 0.742074 phosphatidylcholine backbone [endoplasmic reticulum membrane] + 0.254413 C16:1 chain [cytoplasm] + 0.282467 C18:1 chain [cytoplasm]. phosphatidylcholine (1-18:1, 2-16:1) [endoplasmic reticulum membrane] SLIME rxn, no gene assigned. NOTES: pseudo-reaction part of the SLIMEr formalism (PR #112); units in mg/gDWh
- phosphatidylcholine (1-16:0, 2-18:1) [endoplasmic reticulum membrane] → 0.760089 phosphatidylcholine backbone [endoplasmic reticulum membrane] + 0.256429 C16:0 chain [cytoplasm] + 0.282467 C18:1 chain [cytoplasm]. phosphatidylcholine (1-16:0, 2-18:1) [endoplasmic reticulum membrane] SLIME rxn, no gene assigned. NOTES: pseudo-reaction part of the SLIMEr formalism (PR #112); units in mg/gDWh
- phosphatidylcholine (1-16:1, 2-18:1) [endoplasmic reticulum membrane] → 0.758073 phosphatidylcholine backbone [endoplasmic reticulum membrane] + 0.254413 C16:1 chain [cytoplasm] + 0.282467 C18:1 chain [cytoplasm]. phosphatidylcholine (1-16:1, 2-18:1) [endoplasmic reticulum membrane] SLIME rxn, no gene assigned. NOTES: pseudo-reaction part of the SLIMEr formalism (PR #112); units in mg/gDWh
- phosphatidylcholine (1-18:0, 2-18:1) [endoplasmic reticulum membrane] → 0.772143 phosphatidylcholine backbone [endoplasmic reticulum membrane] + 0.284483 C18:0 chain [cytoplasm] + 0.282467 C18:1 chain [cytoplasm]. phosphatidylcholine (1-18:0, 2-18:1) [endoplasmic reticulum membrane] SLIME rxn, no gene assigned. NOTES: pseudo-reaction part of the SLIMEr formalism (PR #112); units in mg/gDWh
- phosphatidylcholine (1-18:1, 2-18:1) [endoplasmic reticulum membrane] → 0.770127 phosphatidylcholine backbone [endoplasmic reticulum membrane] + 0.564934 C18:1 chain [cytoplasm]. phosphatidylcholine (1-18:1, 2-18:1) [endoplasmic reticulum membrane] SLIME rxn, no gene assigned. NOTES: pseudo-reaction part of the SLIMEr formalism (PR #112); units in mg/gDWh
- triglyceride (1-16:0, 2-16:1, 3-16:0) [endoplasmic reticulum membrane] → 0.80532 triglyceride backbone [endoplasmic reticulum membrane] + 0.512858 C16:0 chain [cytoplasm] + 0.254413 C16:1 chain [cytoplasm]. triglyceride (1-16:0, 2-16:1, 3-16:0) [endoplasmic reticulum membrane] SLIME rxn, no gene assigned. NOTES: pseudo-reaction part of the SLIMEr formalism (PR #112); units in mg/gDWh
- triglyceride backbone [endoplasmic reticulum membrane] ⇌ triglyceride backbone [cytoplasm]. triglyceride transport, ER membrane-cytoplasm, no gene assigned. NOTES: pseudo-reaction part of the SLIMEr formalism (PR #112); units in mg/gDWh
- triglyceride (1-16:0, 2-18:1, 3-16:0) [endoplasmic reticulum membrane] → 0.833373 triglyceride backbone [endoplasmic reticulum membrane] + 0.512858 C16:0 chain [cytoplasm] + 0.282467 C18:1 chain [cytoplasm]. triglyceride (1-16:0, 2-18:1, 3-16:0) [endoplasmic reticulum membrane] SLIME rxn, no gene assigned. NOTES: pseudo-reaction part of the SLIMEr formalism (PR #112); units in mg/gDWh
- triglyceride (1-16:1, 2-16:1, 3-16:0) [endoplasmic reticulum membrane] → 0.803304 triglyceride backbone [endoplasmic reticulum membrane] + 0.256429 C16:0 chain [cytoplasm] + 0.508826 C16:1 chain [cytoplasm]. triglyceride (1-16:1, 2-16:1, 3-16:0) [endoplasmic reticulum membrane] SLIME rxn, no gene assigned. NOTES: pseudo-reaction part of the SLIMEr formalism (PR #112); units in mg/gDWh
- triglyceride (1-16:1, 2-18:1, 3-16:0) [endoplasmic reticulum membrane] → 0.831358 triglyceride backbone [endoplasmic reticulum membrane] + 0.256429 C16:0 chain [cytoplasm] + 0.254413 C16:1 chain [cytoplasm] + 0.282467 C18:1 chain [cytoplasm]. triglyceride (1-16:1, 2-18:1, 3-16:0) [endoplasmic reticulum membrane] SLIME rxn, no gene assigned. NOTES: pseudo-reaction part of the SLIMEr formalism (PR #112); units in mg/gDWh
- triglyceride (1-18:0, 2-16:1, 3-16:0) [endoplasmic reticulum membrane] → 0.833373 triglyceride backbone [endoplasmic reticulum membrane] + 0.256429 C16:0 chain [cytoplasm] + 0.254413 C16:1 chain [cytoplasm] + 0.284483 C18:0 chain [cytoplasm]. triglyceride (1-18:0, 2-16:1, 3-16:0) [endoplasmic reticulum membrane] SLIME rxn, no gene assigned. NOTES: pseudo-reaction part of the SLIMEr formalism (PR #112); units in mg/gDWh
- triglyceride (1-18:0, 2-18:1, 3-16:0) [endoplasmic reticulum membrane] → 0.861427 triglyceride backbone [endoplasmic reticulum membrane] + 0.256429 C16:0 chain [cytoplasm] + 0.284483 C18:0 chain [cytoplasm] + 0.282467 C18:1 chain [cytoplasm]. triglyceride (1-18:0, 2-18:1, 3-16:0) [endoplasmic reticulum membrane] SLIME rxn, no gene assigned. NOTES: pseudo-reaction part of the SLIMEr formalism (PR #112); units in mg/gDWh
- triglyceride (1-18:1, 2-16:1, 3-16:0) [endoplasmic reticulum membrane] → 0.831358 triglyceride backbone [endoplasmic reticulum membrane] + 0.256429 C16:0 chain [cytoplasm] + 0.254413 C16:1 chain [cytoplasm] + 0.282467 C18:1 chain [cytoplasm]. triglyceride (1-18:1, 2-16:1, 3-16:0) [endoplasmic reticulum membrane] SLIME rxn, no gene assigned. NOTES: pseudo-reaction part of the SLIMEr formalism (PR #112); units in mg/gDWh
- triglyceride (1-18:1, 2-18:1, 3-16:0) [endoplasmic reticulum membrane] → 0.859411 triglyceride backbone [endoplasmic reticulum membrane] + 0.256429 C16:0 chain [cytoplasm] + 0.564934 C18:1 chain [cytoplasm]. triglyceride (1-18:1, 2-18:1, 3-16:0) [endoplasmic reticulum membrane] SLIME rxn, no gene assigned. NOTES: pseudo-reaction part of the SLIMEr formalism (PR #112); units in mg/gDWh
- triglyceride (1-16:0, 2-16:1, 3-16:1) [endoplasmic reticulum membrane] → 0.803304 triglyceride backbone [endoplasmic reticulum membrane] + 0.256429 C16:0 chain [cytoplasm] + 0.508826 C16:1 chain [cytoplasm]. triglyceride (1-16:0, 2-16:1, 3-16:1) [endoplasmic reticulum membrane] SLIME rxn, no gene assigned. NOTES: pseudo-reaction part of the SLIMEr formalism (PR #112); units in mg/gDWh
- triglyceride (1-16:0, 2-18:1, 3-16:1) [endoplasmic reticulum membrane] → 0.831358 triglyceride backbone [endoplasmic reticulum membrane] + 0.256429 C16:0 chain [cytoplasm] + 0.254413 C16:1 chain [cytoplasm] + 0.282467 C18:1 chain [cytoplasm]. triglyceride (1-16:0, 2-18:1, 3-16:1) [endoplasmic reticulum membrane] SLIME rxn, no gene assigned. NOTES: pseudo-reaction part of the SLIMEr formalism (PR #112); units in mg/gDWh
- triglyceride (1-16:1, 2-16:1, 3-16:1) [endoplasmic reticulum membrane] → 0.801288 triglyceride backbone [endoplasmic reticulum membrane] + 0.763239 C16:1 chain [cytoplasm]. triglyceride (1-16:1, 2-16:1, 3-16:1) [endoplasmic reticulum membrane] SLIME rxn, no gene assigned. NOTES: pseudo-reaction part of the SLIMEr formalism (PR #112); units in mg/gDWh
- triglyceride (1-16:1, 2-18:1, 3-16:1) [endoplasmic reticulum membrane] → 0.829342 triglyceride backbone [endoplasmic reticulum membrane] + 0.508826 C16:1 chain [cytoplasm] + 0.282467 C18:1 chain [cytoplasm]. triglyceride (1-16:1, 2-18:1, 3-16:1) [endoplasmic reticulum membrane] SLIME rxn, no gene assigned. NOTES: pseudo-reaction part of the SLIMEr formalism (PR #112); units in mg/gDWh
- triglyceride (1-18:0, 2-16:1, 3-16:1) [endoplasmic reticulum membrane] → 0.831358 triglyceride backbone [endoplasmic reticulum membrane] + 0.508826 C16:1 chain [cytoplasm] + 0.284483 C18:0 chain [cytoplasm]. triglyceride (1-18:0, 2-16:1, 3-16:1) [endoplasmic reticulum membrane] SLIME rxn, no gene assigned. NOTES: pseudo-reaction part of the SLIMEr formalism (PR #112); units in mg/gDWh
- triglyceride (1-18:0, 2-18:1, 3-16:1) [endoplasmic reticulum membrane] → 0.859411 triglyceride backbone [endoplasmic reticulum membrane] + 0.254413 C16:1 chain [cytoplasm] + 0.284483 C18:0 chain [cytoplasm] + 0.282467 C18:1 chain [cytoplasm]. triglyceride (1-18:0, 2-18:1, 3-16:1) [endoplasmic reticulum membrane] SLIME rxn, no gene assigned. NOTES: pseudo-reaction part of the SLIMEr formalism (PR #112); units in mg/gDWh
- triglyceride (1-18:1, 2-16:1, 3-16:1) [endoplasmic reticulum membrane] → 0.829342 triglyceride backbone [endoplasmic reticulum membrane] + 0.508826 C16:1 chain [cytoplasm] + 0.282467 C18:1 chain [cytoplasm]. triglyceride (1-18:1, 2-16:1, 3-16:1) [endoplasmic reticulum membrane] SLIME rxn, no gene assigned. NOTES: pseudo-reaction part of the SLIMEr formalism (PR #112); units in mg/gDWh
- triglyceride (1-18:1, 2-18:1, 3-16:1) [endoplasmic reticulum membrane] → 0.857395 triglyceride backbone [endoplasmic reticulum membrane] + 0.254413 C16:1 chain [cytoplasm] + 0.564934 C18:1 chain [cytoplasm]. triglyceride (1-18:1, 2-18:1, 3-16:1) [endoplasmic reticulum membrane] SLIME rxn, no gene assigned. NOTES: pseudo-reaction part of the SLIMEr formalism (PR #112); units in mg/gDWh
- triglyceride (1-16:0, 2-16:1, 3-18:0) [endoplasmic reticulum membrane] → 0.833373 triglyceride backbone [endoplasmic reticulum membrane] + 0.256429 C16:0 chain [cytoplasm] + 0.254413 C16:1 chain [cytoplasm] + 0.284483 C18:0 chain [cytoplasm]. triglyceride (1-16:0, 2-16:1, 3-18:0) [endoplasmic reticulum membrane] SLIME rxn, no gene assigned. NOTES: pseudo-reaction part of the SLIMEr formalism (PR #112); units in mg/gDWh
- triglyceride (1-16:0, 2-18:1, 3-18:0) [endoplasmic reticulum membrane] → 0.861427 triglyceride backbone [endoplasmic reticulum membrane] + 0.256429 C16:0 chain [cytoplasm] + 0.284483 C18:0 chain [cytoplasm] + 0.282467 C18:1 chain [cytoplasm]. triglyceride (1-16:0, 2-18:1, 3-18:0) [endoplasmic reticulum membrane] SLIME rxn, no gene assigned. NOTES: pseudo-reaction part of the SLIMEr formalism (PR #112); units in mg/gDWh
- triglyceride (1-16:1, 2-16:1, 3-18:0) [endoplasmic reticulum membrane] → 0.831358 triglyceride backbone [endoplasmic reticulum membrane] + 0.508826 C16:1 chain [cytoplasm] + 0.284483 C18:0 chain [cytoplasm]. triglyceride (1-16:1, 2-16:1, 3-18:0) [endoplasmic reticulum membrane] SLIME rxn, no gene assigned. NOTES: pseudo-reaction part of the SLIMEr formalism (PR #112); units in mg/gDWh
- triglyceride (1-16:1, 2-18:1, 3-18:0) [endoplasmic reticulum membrane] → 0.859411 triglyceride backbone [endoplasmic reticulum membrane] + 0.254413 C16:1 chain [cytoplasm] + 0.284483 C18:0 chain [cytoplasm] + 0.282467 C18:1 chain [cytoplasm]. triglyceride (1-16:1, 2-18:1, 3-18:0) [endoplasmic reticulum membrane] SLIME rxn, no gene assigned. NOTES: pseudo-reaction part of the SLIMEr formalism (PR #112); units in mg/gDWh
- triglyceride (1-18:0, 2-16:1, 3-18:0) [endoplasmic reticulum membrane] → 0.861427 triglyceride backbone [endoplasmic reticulum membrane] + 0.254413 C16:1 chain [cytoplasm] + 0.568965 C18:0 chain [cytoplasm]. triglyceride (1-18:0, 2-16:1, 3-18:0) [endoplasmic reticulum membrane] SLIME rxn, no gene assigned. NOTES: pseudo-reaction part of the SLIMEr formalism (PR #112); units in mg/gDWh
- triglyceride (1-18:0, 2-18:1, 3-18:0) [endoplasmic reticulum membrane] → 0.889481 triglyceride backbone [endoplasmic reticulum membrane] + 0.568965 C18:0 chain [cytoplasm] + 0.282467 C18:1 chain [cytoplasm]. triglyceride (1-18:0, 2-18:1, 3-18:0) [endoplasmic reticulum membrane] SLIME rxn, no gene assigned. NOTES: pseudo-reaction part of the SLIMEr formalism (PR #112); units in mg/gDWh
- triglyceride (1-18:1, 2-16:1, 3-18:0) [endoplasmic reticulum membrane] → 0.859411 triglyceride backbone [endoplasmic reticulum membrane] + 0.254413 C16:1 chain [cytoplasm] + 0.284483 C18:0 chain [cytoplasm] + 0.282467 C18:1 chain [cytoplasm]. triglyceride (1-18:1, 2-16:1, 3-18:0) [endoplasmic reticulum membrane] SLIME rxn, no gene assigned. NOTES: pseudo-reaction part of the SLIMEr formalism (PR #112); units in mg/gDWh
- triglyceride (1-18:1, 2-18:1, 3-18:0) [endoplasmic reticulum membrane] → 0.887465 triglyceride backbone [endoplasmic reticulum membrane] + 0.284483 C18:0 chain [cytoplasm] + 0.564934 C18:1 chain [cytoplasm]. triglyceride (1-18:1, 2-18:1, 3-18:0) [endoplasmic reticulum membrane] SLIME rxn, no gene assigned. NOTES: pseudo-reaction part of the SLIMEr formalism (PR #112); units in mg/gDWh
- triglyceride (1-16:0, 2-16:1, 3-18:1) [endoplasmic reticulum membrane] → 0.831358 triglyceride backbone [endoplasmic reticulum membrane] + 0.256429 C16:0 chain [cytoplasm] + 0.254413 C16:1 chain [cytoplasm] + 0.282467 C18:1 chain [cytoplasm]. triglyceride (1-16:0, 2-16:1, 3-18:1) [endoplasmic reticulum membrane] SLIME rxn, no gene assigned. NOTES: pseudo-reaction part of the SLIMEr formalism (PR #112); units in mg/gDWh
- triglyceride (1-16:0, 2-18:1, 3-18:1) [endoplasmic reticulum membrane] → 0.859411 triglyceride backbone [endoplasmic reticulum membrane] + 0.256429 C16:0 chain [cytoplasm] + 0.564934 C18:1 chain [cytoplasm]. triglyceride (1-16:0, 2-18:1, 3-18:1) [endoplasmic reticulum membrane] SLIME rxn, no gene assigned. NOTES: pseudo-reaction part of the SLIMEr formalism (PR #112); units in mg/gDWh
- triglyceride (1-16:1, 2-16:1, 3-18:1) [endoplasmic reticulum membrane] → 0.829342 triglyceride backbone [endoplasmic reticulum membrane] + 0.508826 C16:1 chain [cytoplasm] + 0.282467 C18:1 chain [cytoplasm]. triglyceride (1-16:1, 2-16:1, 3-18:1) [endoplasmic reticulum membrane] SLIME rxn, no gene assigned. NOTES: pseudo-reaction part of the SLIMEr formalism (PR #112); units in mg/gDWh
- triglyceride (1-16:1, 2-18:1, 3-18:1) [endoplasmic reticulum membrane] → 0.857395 triglyceride backbone [endoplasmic reticulum membrane] + 0.254413 C16:1 chain [cytoplasm] + 0.564934 C18:1 chain [cytoplasm]. triglyceride (1-16:1, 2-18:1, 3-18:1) [endoplasmic reticulum membrane] SLIME rxn, no gene assigned. NOTES: pseudo-reaction part of the SLIMEr formalism (PR #112); units in mg/gDWh
- triglyceride (1-18:0, 2-16:1, 3-18:1) [endoplasmic reticulum membrane] → 0.859411 triglyceride backbone [endoplasmic reticulum membrane] + 0.254413 C16:1 chain [cytoplasm] + 0.284483 C18:0 chain [cytoplasm] + 0.282467 C18:1 chain [cytoplasm]. triglyceride (1-18:0, 2-16:1, 3-18:1) [endoplasmic reticulum membrane] SLIME rxn, no gene assigned. NOTES: pseudo-reaction part of the SLIMEr formalism (PR #112); units in mg/gDWh
- triglyceride (1-18:0, 2-18:1, 3-18:1) [endoplasmic reticulum membrane] → 0.887465 triglyceride backbone [endoplasmic reticulum membrane] + 0.284483 C18:0 chain [cytoplasm] + 0.564934 C18:1 chain [cytoplasm]. triglyceride (1-18:0, 2-18:1, 3-18:1) [endoplasmic reticulum membrane] SLIME rxn, no gene assigned. NOTES: pseudo-reaction part of the SLIMEr formalism (PR #112); units in mg/gDWh
- triglyceride (1-18:1, 2-16:1, 3-18:1) [endoplasmic reticulum membrane] → 0.857395 triglyceride backbone [endoplasmic reticulum membrane] + 0.254413 C16:1 chain [cytoplasm] + 0.564934 C18:1 chain [cytoplasm]. triglyceride (1-18:1, 2-16:1, 3-18:1) [endoplasmic reticulum membrane] SLIME rxn, no gene assigned. NOTES: pseudo-reaction part of the SLIMEr formalism (PR #112); units in mg/gDWh
- triglyceride (1-18:1, 2-18:1, 3-18:1) [endoplasmic reticulum membrane] → 0.885449 triglyceride backbone [endoplasmic reticulum membrane] + 0.8474 C18:1 chain [cytoplasm]. triglyceride (1-18:1, 2-18:1, 3-18:1) [endoplasmic reticulum membrane] SLIME rxn, no gene assigned. NOTES: pseudo-reaction part of the SLIMEr formalism (PR #112); units in mg/gDWh
- (1->3)-beta-D-glucan [cell envelope] ⇌ (1->3)-beta-D-glucan [cytoplasm]. (1->3)-beta-D-glucan transport, no gene assigned.
- 1D-myo-inositol 1-phosphate [endoplasmic reticulum] ⇌ 1D-myo-inositol 1-phosphate [cytoplasm]. 1D-myo-inositol 1-phosphate transport, no gene assigned.
- 7-phospho-2-dehydro-3-deoxy-D-arabino-heptonic acid [cytoplasm] ⇌ 7-phospho-2-dehydro-3-deoxy-D-arabino-heptonic acid [mitochondrion]. 2-dehydro-3-deoxy-D-arabino-heptonate7-phohsphate transport, no gene assigned.
- 2-dehydropantoate [cytoplasm] ⇌ 2-dehydropantoate [mitochondrion]. 2-dehydropantoate transport, no gene assigned.
- 2-isopropylmalate [cytoplasm] ⇌ 2-isopropylmalate [extracellular]. 2-isopropylmalate transport, no gene assigned.
- 2-isopropylmalate [cytoplasm] ⇌ 2-isopropylmalate [mitochondrion]. 2-isopropylmalate transport, encoded by OAC1.
- 2-methylbutanol [cytoplasm] ⇌ 2-methylbutanol [extracellular]. 2-methyl-1-butanol transport, no gene assigned.
- 2-methylbutanol [cytoplasm] ⇌ 2-methylbutanol [mitochondrion]. 2-methyl-1-butanol transport, no gene assigned.
- 2-methylbutanal [cytoplasm] ⇌ 2-methylbutanal [extracellular]. 2-methylbutanal transport, no gene assigned.
- 2-methylbutanal [cytoplasm] ⇌ 2-methylbutanal [mitochondrion]. 2-methylbutanal transport, no gene assigned.